Klebsiella ornithinolytica HYF7
===============================

Carbohydrate-active enzymes of this genome, by CAZy family (locus or protein name [GenBank protein]).
Taxonomy ID: 54291
Lineage: cellular organisms; Bacteria; Pseudomonadati; Pseudomonadota; Gammaproteobacteria; Enterobacterales; Enterobacteriaceae; Klebsiella
Glycoside Hydrolases (GH) in 72 proteins; GlycosylTransferases (GT) in 45 proteins; Polysaccharide Lyases (PL) in 3 proteins; Carbohydrate Esterases (CE) in 5 proteins; Carbohydrate-Binding Modules (CBM) in 11 proteins

GH1
  PVX84_04165 [XXB20974.1]
  PVX84_06575 [XXB21399.1]
  PVX84_07910 (AscB) [XXB21646.1]
  PVX84_20275 [XXB19047.1]
  PVX84_18650 [XXB18753.1]
  PVX84_05305 [XXB21177.1]
  PVX84_11720 [XXB22345.1]
GH2
  PVX84_03150 (EbgA) [XXB20789.1]
  PVX84_12940 [XXB22565.1]
GH3
  PVX84_16700 (NagZ) [XXB18393.1]
  PVX84_15580 [XXB18178.1]
  PVX84_07950 (BglX) [XXB21653.1]
  PVX84_07950 (BglX) [XXB21653.1]
GH4
  PVX84_00460 [XXB20288.1]
  PVX84_24155 [XXB19756.1]
  PVX84_15745 [XXB18210.1]
  PVX84_00095 [XXB20227.1]
  PVX84_00095 [XXB20227.1]
  PVX84_24790 [XXB19874.1]
GH5
  PVX84_13360 [XXB22641.1]
GH8
  PVX84_01125 [XXB20409.1]
  PVX84_01175 (BcsZ) [XXB20419.1]
GH13
  PVX84_09240 (AmyA) [XXB21886.1]
  PVX84_00910 [XXB20371.1]
  PVX84_00910 [XXB20371.1]
  PVX84_24145 (TreC) [XXB19755.1]
GH18
  PVX84_15915 [XXB18244.1]
GH20
  PVX84_24125 [XXB19751.1]
GH23
  PVX84_22995 (SltY) [XXB19549.1]
  PVX84_09900 (EmtA) [XXB22007.1]
  PVX84_03815 (MltC) [XXB22670.1]
  PVX84_06270 (MltF) [XXB22703.1]
  PVX84_25075 [XXB19930.1]
GH23+CBM50+CBM50
  PVX84_21835 (MltD) [XXB19338.1]
GH24
  PVX84_28500 (fragment) [XXB23342.1]
  PVX84_12055 [XXB22408.1]
  PVX84_12055 [XXB22408.1]
  PVX84_12700 [XXB22522.1]
  PVX84_12700 [XXB22522.1]
  PVX84_17840 [XXB18599.1]
  PVX84_16355 [XXB18324.1]
GH31
  PVX84_18620 [XXB18747.1]
GH32
  PVX84_20260 [XXB19045.1]
  PVX84_04585 [XXB21047.1]
  PVX84_04585 [XXB21047.1]
GH36
  PVX84_26245 [XXB20128.1]
  PVX84_02900 [XXB20744.1]
GH37
  PVX84_09945 [XXB22016.1]
  PVX84_01235 [XXB20431.1]
  PVX84_01235 [XXB20431.1]
GH42
  PVX84_20830 [XXB19149.1]
  PVX84_20830 [XXB19149.1]
  PVX84_24320 [XXB19788.1]
GH43
  PVX84_22390 [XXB19435.1]
GH43+CBM91
  PVX84_23945 [XXB19717.1]
  PVX84_23815 [XXB19694.1]
GH53
  PVX84_20835 [XXB19150.1]
GH63
  PVX84_03125 (YgjK) [XXB20784.1]
GH77
  PVX84_01735 (MalQ) [XXB20526.1]
GH78
  PVX84_14220 [XXB17924.1]
GH88
  PVX84_03645 [XXB20878.1]
GH102
  PVX84_04805 (MltA) [XXB21082.1]
GH103
  PVX84_05385 (MltB) [XXB21193.1]
GH105
  PVX84_09405 [XXB21914.1]
  PVX84_09405 [XXB21914.1]
GH127
  PVX84_00820 [XXB20355.1]
GH154
  PVX84_03635 [XXB20876.1]
GH186
  PVX84_14560 [XXB17988.1]
  PVX84_16910 (MdoG) [XXB18432.1]
GHnc
  PVX84_15385 [XXB18140.1]
  PVX84_27065 [XXB23111.1]
  PVX84_29115 [XXB23251.1]
  PVX84_30210 [XXB23583.1]
  PVX84_13175 [XXB22610.1]
  PVX84_08970 [XXB21839.1]
  PVX84_08970 [XXB21839.1]
  PVX84_29610 [XXB23402.1]
  PVX84_00915 [XXB20372.1]
GT2
  PVX84_21615 [XXB19300.1]
  PVX84_16905 (MdoH) [XXB18431.1]
  PVX84_08340 [XXB21725.1]
  PVX84_08405 [XXB21737.1]
  PVX84_01105 (BcsA) [XXB20406.1]
  PVX84_00640 [XXB20320.1]
  PVX84_00630 [XXB20318.1]
  PVX84_01375 (ArnC) [XXB20457.1]
  PVX84_01450 [XXB20472.1]
  PVX84_01450 [XXB20472.1]
  PVX84_08305 [XXB21718.1]
  PVX84_08305 [XXB21718.1]
  PVX84_01165 (BcsA) [XXB20417.1]
  PVX84_08415 [XXB21739.1]
  PVX84_00705 [XXB20333.1]
  PVX84_08315 [XXB21720.1]
GT4
  PVX84_08410 [XXB21738.1]
  PVX84_00650 [XXB20322.1]
  PVX84_00645 [XXB20321.1]
GT5
  PVX84_01695 (GlgA) [XXB20518.1]
GT9
  PVX84_00655 (RfaQ) [XXB20323.1]
  PVX84_00665 [XXB20325.1]
  PVX84_00685 (RfaF) [XXB20329.1]
  PVX84_00680 (RfaC) [XXB20328.1]
  PVX84_15980 [XXB22801.1]
GT19
  PVX84_21985 (LpxB) [XXB19360.1]
GT20
  PVX84_09390 (OtsA) [XXB21911.1]
GT26
  PVX84_25810 (WecG) [XXB20053.1]
GT28
  PVX84_22490 (MurG) [XXB19455.1]
GT30
  PVX84_00635 (WaaA) [XXB20319.1]
GT35
  PVX84_01730 (MalP) [XXB20525.1]
  PVX84_01700 (GlgP) [XXB20519.1]
GT51
  PVX84_22140 (MrcB) [XXB19389.1]
  PVX84_06450 (PbpC) [XXB21374.1]
  PVX84_01830 (MrcA) [XXB20545.1]
  PVX84_02580 (MtgA) [XXB20685.1]
GT56
  PVX84_25820 [XXB20055.1]
GT73
  PVX84_00675 [XXB20327.1]
GT83
  PVX84_01390 (ArnT) [XXB20460.1]
GT111+GT8
  PVX84_08390 [XXB21735.1]
GT119
  PVX84_19485 (MrdB) [XXB18901.1]
  PVX84_19485 (MrdB) [XXB18901.1]
  PVX84_22495 (FtsW) [XXB19456.1]
GT120
  PVX84_25815 (WzyE) [XXB20054.1]
GT121
  PVX84_00670 [XXB20326.1]
  PVX84_00670 [XXB20326.1]
GT122
  PVX84_08330 [XXB21723.1]
GTnc
  PVX84_08320 [XXB21721.1]
PL9
  PVX84_26595 [XXB20190.1]
PL22
  PVX84_04595 [XXB21049.1]
  PVX84_04560 [XXB21042.1]
  PVX84_04560 [XXB21042.1]
CE4
  PVX84_17260 (PuuE) [XXB18494.1]
  PVX84_17260 (PuuE) [XXB18494.1]
CE8
  PVX84_18930 [XXB18809.1]
  PVX84_18930 [XXB18809.1]
CE9
  PVX84_02915 (NagA) [XXB20747.1]
  PVX84_19335 (NagA) [XXB18879.1]
CE11
  PVX84_22460 (LpxC) [XXB19449.1]
CBM34+GH13
  PVX84_21265 (MalZ) [XXB19233.1]
CBM41+CBM48+GH13
  PVX84_22155 (PulA) [XXB19392.1]
CBM48+GH13
  PVX84_01680 (GlgB) [XXB20515.1]
  PVX84_01685 (GlgX) [XXB20516.1]
CBM50
  PVX84_04235 (ActS) [XXB20986.1]
  PVX84_09495 (MepM) [XXB21932.1]
  PVX84_05125 (NlpD) [XXB21143.1]